MapMan bin: RNA biosynthesis > RNA polymerase II-dependent transcription > transcription initiation > TFIIh basal transcription factor complex > CAK kinase module > scaffolding component TFB3
Species: Chenopodium quinoa
Database: MapMan bin assignment (MapMan store resource 546)
Identifier: 15.3.3.5.2.1
Parent bin: RNA biosynthesis > RNA polymerase II-dependent transcription > transcription initiation > TFIIh basal transcription factor complex > CAK kinase module

Genes assigned to this bin (2):
- aur62025367-ra
- aur62028383-ra
